Organism: Ectopseudomonas guguanensis. Proteins placed by automatic annotation (unreviewed entries).

Sub-pathway: L-glutamate 5-semialdehyde from L-glutamate
Step 1 of 2: glutamate 5-kinase (EC 2.7.2.11). Genes: proB (SAMN05216213_11495, A0A1H0XFC6)
  L-glutamate + ATP = L-glutamyl 5-phosphate + ADP [RHEA:14877]
Step 2 of 2: glutamate-5-semialdehyde dehydrogenase (EC 1.2.1.41). Genes: proA (SAMN05216213_112162, A0A1H0XCZ5)
  L-glutamate 5-semialdehyde + phosphate + NADP(+) = L-glutamyl 5-phosphate + NADPH + H(+) [RHEA:19541]

Sub-pathway: L-proline from L-glutamate 5-semialdehyde
Step 1 of 1: pyrroline-5-carboxylate reductase (EC 1.5.1.2). Genes: proC (SAMN05216213_10493, A0A1H0T944)
  L-proline + NADP(+) = (S)-1-pyrroline-5-carboxylate + NADPH + 2 H(+) [RHEA:14109]
  L-proline + NAD(+) = (S)-1-pyrroline-5-carboxylate + NADH + 2 H(+) [RHEA:14105]

Pathway: L-proline biosynthesis (amino-acid biosynthesis) in Ectopseudomonas guguanensis.
